Propanoate degradation in Agrococcus sediminis

Class: Organic acid metabolism. Proteins placed by automatic annotation (unreviewed entries).

Member: aconitate hydratase (EC 4.2.1.3). Genes: FQ330_06930 (A0A5M8QFT9)
  citrate = D-threo-isocitrate [RHEA:10336]
Member: methylisocitrate lyase (EC 4.1.3.30). Genes: prpB (FQ330_09435, A0A5M8QAE4)
  (2S,3R)-3-hydroxybutane-1,2,3-tricarboxylate = pyruvate + succinate [RHEA:16809]
Member: 3-isopropylmalate dehydratase (EC 4.2.1.33). Genes: leuC (FQ330_07880, A0A5M8QCV5)
  (2R,3S)-3-isopropylmalate = (2S)-2-isopropylmalate [RHEA:32287]
